Transport, Outer Membrane Porin in Actinomadura oligospora ATCC 43269
Subsystem of EMBL GEMs Actinomadura oligospora ATCC 43269, a genome-scale metabolic model of Actinomadura oligospora ATCC 43269. It holds 62 reactions and 2 genes.
The model file names no subsystems; reactions are grouped by the subsystem or pathway that their identifiers have in BiGG, VMH, KEGG or MetaCyc, so a group may be only a fragment of its pathway.

- 2',3'-Cyclic AMP [extracellular space] <=> 2',3'-Cyclic AMP [periplasm]. 23cAMP transport via diffusion (extracellular to periplasm), no gene assigned.
- 2',3'-Cyclic CMP [extracellular space] <=> 2',3'-Cyclic CMP [periplasm]. 23cCMP transport via diffusion (extracellular to periplasm), no gene assigned.
- 2',3'-Cyclic GMP [extracellular space] <=> 2',3'-Cyclic GMP [periplasm]. 23cGMP transport via diffusion (extracellular to periplasm), no gene assigned.
- 2',3'-Cyclic UMP [extracellular space] <=> 2',3'-Cyclic UMP [periplasm]. 23cUMP transport via diffusion (extracellular to periplasm), no gene assigned.
- 3 Hydroxyphenylacetic acid [extracellular space] <=> 3 Hydroxyphenylacetic acid [periplasm]. 3 hydroxyphenylacetic acid transport via diffusion extracellular to periplasm, encoded by WP_026411059.1 or WP_084336799.1.
- Adenine [extracellular space] <=> Adenine [periplasm]. Adenine transport via diffusion (extracellular to periplasm), no gene assigned.
- Agmatine [extracellular space] <=> Agmatine [periplasm]. Agmatine transport via diffusion (extracellular to periplasm), no gene assigned.
- 2-Oxoglutarate [extracellular space] <=> 2-Oxoglutarate [periplasm]. Alpha-ketoglutarate transport via diffusion (extracellular to periplasm), no gene assigned.
- L-Alanine [extracellular space] <=> L-Alanine [periplasm]. L-alanine transport via diffusion (extracellular to periplasm), no gene assigned.
- AMP [extracellular space] <=> AMP [periplasm]. AMP transport via diffusion (extracellular to periplasm), no gene assigned.
- N-Acetyl-D-glucosamine(anhydrous)N-Acetylmuramic acid [extracellular space] <=> N-Acetyl-D-glucosamine(anhydrous)N-Acetylmuramic acid [periplasm]. GlcNAc-anhMurNAc transport via diffusion (extracellular to periplasm), no gene assigned.
- Arsenite [extracellular space] <=> Arsenite [periplasm]. Arsenite transport via diffusion (extracellular to periplasm), no gene assigned.
- L-Aspartate [extracellular space] <=> L-Aspartate [periplasm]. L-aspartate transport via diffusion (extracellular to periplasm), no gene assigned.
- Beta-Alanine [extracellular space] <=> Beta-Alanine [periplasm]. Beta-alanine transport via diffusion (extracellular to periplasm), no gene assigned.
- Calcium [extracellular space] <=> Calcium [periplasm]. Calcium (Ca+2) transport via diffusion (extracellular to periplasm) (EC 3.6.3.8), no gene assigned.
- Cadmium [extracellular space] <=> Cadmium [periplasm]. Cadmium (Cd+2) transport via diffusion (extracellular to periplasm), no gene assigned.
- Cellobiose [extracellular space] <=> Cellobiose [periplasm]. Cellobiose transport transport via diffusion extracellular to periplasm, encoded by WP_026411059.1 or WP_084336799.1.
- Cellobiose [periplasm] => Cellobiose [cytosol]. Cellobiose transport via permease, no gene assigned.
- CMP [extracellular space] <=> CMP [periplasm]. CMP transport via diffusion (extracellular to periplasm), no gene assigned.
- Co2+ [extracellular space] <=> Co2+ [periplasm]. Cobalt (Co+2) transport via diffusion (extracellular to periplasm), no gene assigned.
- Cu+ [extracellular space] <=> Cu+ [periplasm]. Copper (Cu+1) transport via diffusion (extracellular to periplasm), no gene assigned.
- Cytidine [extracellular space] <=> Cytidine [periplasm]. Cytidine transport via diffusion (extracellular to periplasm), no gene assigned.
- DAMP [extracellular space] <=> DAMP [periplasm]. DAMP transport via diffusion (extracellular to periplasm), no gene assigned.
- D Arabinose [extracellular space] <=> D Arabinose [periplasm]. D-arabinose transport via diffusion (extracellular to periplasm), encoded by WP_026411059.1 or WP_084336799.1.
- Decanoate (n-C10:0) [extracellular space] <=> Decanoate (n-C10:0) [periplasm]. Decanoate transport via diffusion (extracellular to periplasm), no gene assigned.
- DCMP [extracellular space] <=> DCMP [periplasm]. DCMP transport via diffusion (extracellular to periplasm), no gene assigned.
- DGMP [extracellular space] <=> DGMP [periplasm]. DGMP transport via diffusion (extracellular to periplasm), no gene assigned.
- Deoxyguanosine [extracellular space] <=> Deoxyguanosine [periplasm]. Deoxyguanosine transport via diffusion (extracellular to periplasm), no gene assigned.
- Deoxyribose [extracellular space] <=> Deoxyribose [periplasm]. Deoxyribose transport via diffusion extracellular to periplasm, encoded by WP_084336799.1.
- D-Serine [extracellular space] <=> D-Serine [periplasm]. D-serine transport via diffusion (extracellular to periplasm), no gene assigned.
- DTMP [extracellular space] <=> DTMP [periplasm]. DTMP transport via diffusion (extracellular to periplasm), no gene assigned.
- D-Glucose [extracellular space] <=> D-Glucose [periplasm]. Glucose transport via diffusion (extracellular to periplasm), no gene assigned.
- D-Glucuronate [extracellular space] <=> D-Glucuronate [periplasm]. D-glucuronat transport via diffusion (extracellular to periplasm), no gene assigned.
- Glycerol 3-phosphate [extracellular space] <=> Glycerol 3-phosphate [periplasm]. Glycerol-3-phosphate transport via diffusion (extracellular to periplasm), no gene assigned.
- Glycine [extracellular space] <=> Glycine [periplasm]. Glycine transport via diffusion (extracellular to periplasm), no gene assigned.
- GMP [extracellular space] <=> GMP [periplasm]. GMP transport via diffusion (extracellular to periplasm), no gene assigned.
- Guanosine [extracellular space] <=> Guanosine [periplasm]. Guanosine transport via diffusion (extracellular to periplasm), no gene assigned.
- Reduced glutathione [extracellular space] <=> Reduced glutathione [periplasm]. Glutathione transport via diffusion (extracellular to periplasm), no gene assigned.
- H2O [extracellular space] <=> H2O [periplasm]. H2O transport via diffusion (extracellular to periplasm), spontaneous (no gene).
- IMP [extracellular space] <=> IMP [periplasm]. IMP transport via diffusion (extracellular to periplasm), no gene assigned.
- Methanesulfonate [extracellular space] <=> Methanesulfonate [periplasm]. Methanesulfonate transport via diffusion (extracellular to periplasm), no gene assigned.
- Ammonium [extracellular space] <=> Ammonium [periplasm]. Ammonia transport via diffusion (extracellular to periplasm), spontaneous (no gene).
- Nickel [extracellular space] <=> Nickel [periplasm]. Nickel transport via diffusion (extracellular to periplasm), no gene assigned.
- Oxaloacetate [extracellular space] <=> Oxaloacetate [periplasm]. Oxaloacetate transport via diffusion extracellular to periplasm (EC 5.3.2.2), encoded by WP_084336799.1.
- Octanoate (n-C8:0) [extracellular space] <=> Octanoate (n-C8:0) [periplasm]. Octanoate transport via diffusion (extracellular to periplasm), no gene assigned.
- Propionate (n-C3:0) [extracellular space] <=> Propionate (n-C3:0) [periplasm]. Propionate transport via diffusion, no gene assigned.
- Phosphonate [extracellular space] <=> Phosphonate [periplasm]. Phosphonate transport via diffusion (extracellular to periplasm), no gene assigned.
- L-Prolinylglycine [extracellular space] <=> L-Prolinylglycine [periplasm]. L-Prolinylglycine transport via diffusion (extracellular to periplasm), no gene assigned.
- Putrescine [extracellular space] <=> Putrescine [periplasm]. Putrescine transport via diffusion (extracellular to periplasm), no gene assigned.
- Raffinose [extracellular space] <=> Raffinose [periplasm]. Raffinose transport transport via diffusion extracellular to periplasm, encoded by WP_026411059.1 or WP_084336799.1.
- D-Ribose [extracellular space] <=> D-Ribose [periplasm]. Ribose transport via diffusion (extracellular to periplasm), no gene assigned.
- Salicin [extracellular space] <=> Salicin [periplasm]. Salicin transport transport via diffusion extracellular to periplasm, encoded by WP_026411059.1 or WP_084336799.1.
- Shikimate [extracellular space] <=> Shikimate [periplasm]. Shikimate transport via diffusion (extracellular to periplasm), no gene assigned.
- D-tartrate [extracellular space] <=> D-tartrate [periplasm]. D-tartrate transport via diffusion (extracellular to periplasm), no gene assigned.
- Taurine [extracellular space] <=> Taurine [periplasm]. Taurine transport via diffusion (extracellular to periplasm), no gene assigned.
- Thymidine [extracellular space] <=> Thymidine [periplasm]. Thymidine transport via diffusion (extracellular to periplasm), no gene assigned.
- L-Threonine [extracellular space] <=> L-Threonine [periplasm]. L-threonine transport via diffusion (extracellular to periplasm), no gene assigned.
- UMP [extracellular space] <=> UMP [periplasm]. UMP transport via diffusion (extracellular to periplasm), no gene assigned.
- Uracil [extracellular space] <=> Uracil [periplasm]. Uracil transport via diffusion (extracellular to periplasm), no gene assigned.
- Xanthosine 5'-phosphate [extracellular space] <=> Xanthosine 5'-phosphate [periplasm]. XMP transport via diffusion (extracellular to periplasm), no gene assigned.
- Xanthosine [extracellular space] <=> Xanthosine [periplasm]. Xanthosine transport via diffusion (extracellular to periplasm), no gene assigned.
- L-Xylulose [extracellular space] <=> L-Xylulose [periplasm]. L-xylulose transport via diffusion (extracellular to periplasm), no gene assigned.

Genes: WP_026411059.1, WP_084336799.1